Organism: Flavobacterium gillisiae. Proteins placed by automatic annotation (unreviewed entries).

Member: UDP-3-O-(3-hydroxymyristoyl)glucosamine N-acyltransferase (EC 2.3.1.191). Genes: lpxD (SAMN05443667_10487, A0A1H4AY81), lpxD (SAMN05443667_105190, A0A1H4C3C4)
  a UDP-3-O-[(3R)-3-hydroxyacyl]-alpha-D-glucosamine + a (3R)-hydroxyacyl-[ACP] = a UDP-2-N,3-O-bis[(3R)-3-hydroxyacyl]-alpha-D-glucosamine + holo-[ACP] + H(+) [RHEA:53836]

Pathway: LPS lipid A biosynthesis (bacterial outer membrane biogenesis) in Flavobacterium gillisiae.
